# Multi-process regulation > pyrophosphate homeostasis > proton-translocating pyrophosphatase (VHP1)

Organism: Cardamine hirsuta
Source: MapMan bin assignment (PLAZA 5.0)

Genes assigned to this bin (2):
- CARHR016180
- CARHR073960

Identifier: 27.6.3
Parent bin: Multi-process regulation > pyrophosphate homeostasis
